FAD biosynthesis in Microcella alkaliphila

Class: Cofactor biosynthesis. Proteins placed by automatic annotation (unreviewed entries).

Sub-pathway: FAD from FMN
Step 1 of 1: FAD synthase (EC 2.7.7.2); riboflavin kinase (EC 2.7.1.26). Genes: EV140_0179 (A0A4V6MCB1)
  FMN + ATP + H(+) = FAD + diphosphate [RHEA:17237]
  riboflavin + ATP = FMN + ADP + H(+) [RHEA:14357]
